Organism: Ceratophyllum demersum
Source: MapMan bin assignment (PLAZA 5.0)

Chromatin condensation (8):
CDE04G3158, CDE05G3412, CDE12G0096, CDE04G1839, CDE05G2961, CDE05G1264, CDE02G0109, CDE09G1127

Chromosome segregation (21):
CDE02G1458, CDE02G2584, CDE02G3132, CDE02G3865, CDE02G4133, CDE02G4444, CDE02G4495, CDE04G0223, CDE04G1285, CDE04G2238, CDE04G3174, CDE04G3300, CDE05G2613, CDE05G2943, CDE06G0597, CDE06G2627, CDE07G1712, CDE08G0365, CDE08G0494, CDE09G0919, CDE10G0634

Metaphase to anaphase transition (19):
CDE08G0844, CDE06G0920, CDE04G0497, CDE07G1487, CDE04G3065, CDE12G0785, CDE04G3399, CDE05G0835, CDE09G0982, CDE04G0644, CDE05G1889, CDE01G0680, CDE07G1168, CDE04G0088, CDE02G2476, CDE12G0828, CDE12G0911, CDE12G0044, CDE06G2579

Sister chromatid separation (34):
CDE01G0365, CDE05G1251, CDE05G2826, CDE07G0456, CDE04G3666, CDE06G2316, CDE05G0042, CDE06G0174, CDE05G2940, CDE05G2436, CDE09G0264, CDE08G1154, CDE05G1328, CDE02G2254, CDE11G0263, CDE09G0405, CDE05G2238, CDE05G2151, CDE12G0423, CDE02G3169, CDE04G0694, CDE09G0711, CDE02G4076, CDE02G1510, CDE04G3600,
CDE02G2556, CDE06G1261, CDE06G0061, CDE02G3956, CDE03G0492, CDE04G0545, CDE04G2810, CDE06G0752, CDE04G1826

Meiotic recombination (57):
CDE01G0132, CDE01G0675, CDE02G0039, CDE02G0638, CDE02G0777, CDE02G1642, CDE02G2381, CDE02G2388, CDE02G3091, CDE02G3320, CDE02G3773, CDE02G4603, CDE04G0109, CDE04G0311, CDE04G0759, CDE04G1004, CDE04G1633, CDE04G1904, CDE04G2566, CDE04G2764, CDE04G2887, CDE04G3361, CDE04G3479, CDE04G3514, CDE05G0217,
CDE05G0753, CDE05G0869, CDE05G1617, CDE05G2153, CDE05G2755, CDE05G2775, CDE05G2922, CDE06G0043, CDE06G0796, CDE06G1557, CDE06G1892, CDE06G2539, CDE07G0129, CDE07G0681, CDE07G1176, CDE07G1537, CDE08G0179, CDE08G1090, CDE08G1222, CDE09G0716, CDE09G0818, CDE10G0012, CDE10G0114, CDE10G0279, CDE10G0351,
CDE10G0427, CDE10G0763, CDE10G0899, CDE11G0897, CDE12G0442, CDE12G0672, CDE12G0883

MapMan bin: Cell cycle organisation > mitosis and meiosis
Identifier: 13.3
Parent bin: Cell cycle organisation
Child terms with annotated genes: Cell cycle organisation > mitosis and meiosis > chromatin condensation (8); Cell cycle organisation > mitosis and meiosis > chromosome segregation (21); Cell cycle organisation > mitosis and meiosis > metaphase to anaphase transition (19); Cell cycle organisation > mitosis and meiosis > sister chromatid separation (34); Cell cycle organisation > mitosis and meiosis > meiotic recombination (57)
